A KEGG organism pathway
Organism: Paenisporosarcina cavernae (Prokaryotes > Bacteria > Bacilli > Paenisporosarcina)
Projected from a reference pathway through KEGG orthologs, so not all of it need apply to this organism.
Only part of this genome's gene assignments is listed here.

Reaction sequence 1 (genes listed for only part of it):
1) 5-Phospho-alpha-D-ribose 1-diphosphate + L-Glutamine => 5-Phosphoribosylamine. Reaction R01072.
2) 5-Phosphoribosylamine => 5'-Phosphoribosylglycinamide. ATP + 5-Phosphoribosylamine + Glycine <=> ADP + Orthophosphate + 5'-Phosphoribosylglycinamide (R04144, EC 6.3.4.13). Catalysed by phosphoribosylamine---glycine ligase: purD (D3873_10760).
3) 5'-Phosphoribosylglycinamide => 5'-Phosphoribosyl-N-formylglycinamide. 10-Formyltetrahydrofolate + 5'-Phosphoribosylglycinamide <=> Tetrahydrofolate + 5'-Phosphoribosyl-N-formylglycinamide (R04325, EC 2.1.2.2). Catalysed by phosphoribosylglycinamide formyltransferase 1: purN (D3873_10770).
4) 5'-Phosphoribosyl-N-formylglycinamide => 2-(Formamido)-N1-(5'-phosphoribosyl)acetamidine. ATP + 5'-Phosphoribosyl-N-formylglycinamide + L-Glutamine + H2O <=> ADP + Orthophosphate + 2-(Formamido)-N1-(5'-phosphoribosyl)acetamidine + L-Glutamate (R04463, EC 6.3.5.3). Catalysed by phosphoribosylformylglycinamidine synthase subunit PurS: purS (D3873_10795); phosphoribosylformylglycinamidine synthase subunit PurQ / glutaminase: purQ (D3873_10790); phosphoribosylformylglycinamidine synthase subunit PurL: purL (D3873_10785).
5) 2-(Formamido)-N1-(5'-phosphoribosyl)acetamidine => Aminoimidazole ribotide. Reaction R04208.
6) Aminoimidazole ribotide => 5-Carboxyamino-1-(5-phospho-D-ribosyl)imidazole. ATP + Aminoimidazole ribotide + HCO3- <=> ADP + Orthophosphate + 5-Carboxyamino-1-(5-phospho-D-ribosyl)imidazole (R07404, EC 6.3.4.18). Catalysed by 5-(carboxyamino)imidazole ribonucleotide synthase: purK (D3873_10810).
7) 5-Carboxyamino-1-(5-phospho-D-ribosyl)imidazole <=> 1-(5-Phospho-D-ribosyl)-5-amino-4-imidazolecarboxylate (R07405, EC 5.4.99.18). Catalysed by 5-(carboxyamino)imidazole ribonucleotide mutase: purE (D3873_10815).
8) 1-(5-Phospho-D-ribosyl)-5-amino-4-imidazolecarboxylate <=> 1-(5'-Phosphoribosyl)-5-amino-4-(N-succinocarboxamide)-imidazole. Reaction R04591.
9) 1-(5'-Phosphoribosyl)-5-amino-4-(N-succinocarboxamide)-imidazole <=> 1-(5'-Phosphoribosyl)-5-amino-4-imidazolecarboxamide. Reaction R04559.
10) 1-(5'-Phosphoribosyl)-5-amino-4-imidazolecarboxamide => 1-(5'-Phosphoribosyl)-5-formamido-4-imidazolecarboxamide. 10-Formyltetrahydrofolate + 1-(5'-Phosphoribosyl)-5-amino-4-imidazolecarboxamide <=> Tetrahydrofolate + 1-(5'-Phosphoribosyl)-5-formamido-4-imidazolecarboxamide (R04560, EC 2.1.2.3). Catalysed by phosphoribosylaminoimidazolecarboxamide formyltransferase / IMP cyclohydrolase: purH (D3873_10765).
11) 1-(5'-Phosphoribosyl)-5-formamido-4-imidazolecarboxamide <=> IMP. IMP + H2O <=> 1-(5'-Phosphoribosyl)-5-formamido-4-imidazolecarboxamide (R01127, EC 3.5.4.10). Catalysed by phosphoribosylaminoimidazolecarboxamide formyltransferase / IMP cyclohydrolase: purH.

Reaction sequence 2 (genes listed for only part of it):
1) IMP => Xanthosine 5'-phosphate. IMP + NAD+ + H2O <=> Xanthosine 5'-phosphate + NADH + H+ (R01130, EC 1.1.1.205). Catalysed by IMP dehydrogenase: guaB (D3873_00195).
2) Xanthosine 5'-phosphate => GMP. ATP + Xanthosine 5'-phosphate + Ammonia <=> AMP + Diphosphate + GMP (R01230, EC 6.3.5.2). Catalysed by GMP synthase (glutamine-hydrolysing): D3873_10845. Alternatively: ATP + Xanthosine 5'-phosphate + L-Glutamine + H2O <=> AMP + Diphosphate + GMP + L-Glutamate (R01231, EC 6.3.5.2). Catalysed by GMP synthase (glutamine-hydrolysing): D3873_10845.
3) GMP <=> GDP. Reaction R00332.
4) GDP <=> GTP. Reaction R00330.

Further reactions:
Adenosine => Inosine. Adenosine + H2O <=> Inosine + Ammonia (R01560, EC 3.5.4.4). Catalysed by purine-nucleoside/S-methyl-5'-thioadenosine phosphorylase / adenosine deaminase: pgeF (D3873_00900).
Inosine <=> Hypoxanthine. Inosine + Orthophosphate <=> Hypoxanthine + alpha-D-Ribose 1-phosphate (R01863, EC 2.4.2.1). Catalysed by purine-nucleoside phosphorylase: deoD (D3873_05965); purine-nucleoside/S-methyl-5'-thioadenosine phosphorylase / adenosine deaminase: pgeF.
Guanosine <=> Guanine. Guanosine + Orthophosphate <=> Guanine + alpha-D-Ribose 1-phosphate (R02147, EC 2.4.2.1). Catalysed by purine-nucleoside phosphorylase: deoD; purine-nucleoside/S-methyl-5'-thioadenosine phosphorylase / adenosine deaminase: pgeF.
Hypoxanthine => IMP. IMP + Diphosphate <=> Hypoxanthine + 5-Phospho-alpha-D-ribose 1-diphosphate (R01132, EC 2.4.2.8). Catalysed by hypoxanthine phosphoribosyltransferase: hpt (D3873_13015).
Adenine <=> Deoxyadenosine. Deoxyadenosine + Orthophosphate <=> Adenine + 2-Deoxy-D-ribose 1-phosphate (R02557, EC 2.4.2.1). Catalysed by purine-nucleoside phosphorylase: deoD.
Deoxyadenosine => dAMP. ATP + Deoxyadenosine <=> ADP + dAMP (R02089, EC 2.7.1.76). Catalysed by deoxyadenosine/deoxycytidine kinase: D3873_00160, D3873_13275.
Deoxyinosine <=> Hypoxanthine. Deoxyinosine + Orthophosphate <=> Hypoxanthine + 2-Deoxy-D-ribose 1-phosphate (R02748, EC 2.4.2.1). Catalysed by purine-nucleoside phosphorylase: deoD.
Adenosine <=> Adenine. Adenosine + Orthophosphate <=> Adenine + alpha-D-Ribose 1-phosphate (R01561, EC 2.4.2.1). Catalysed by purine-nucleoside phosphorylase: deoD; purine-nucleoside/S-methyl-5'-thioadenosine phosphorylase / adenosine deaminase: pgeF.
Xanthine => Xanthosine 5'-phosphate. Xanthosine 5'-phosphate + Diphosphate <=> Xanthine + 5-Phospho-alpha-D-ribose 1-diphosphate (R02142, EC 2.4.2.8). Catalysed by hypoxanthine phosphoribosyltransferase: hpt.
Xanthosine <=> Xanthine. Xanthosine + Orthophosphate <=> Xanthine + alpha-D-Ribose 1-phosphate (R02297, EC 2.4.2.1). Catalysed by purine-nucleoside phosphorylase: deoD.
Guanine => GMP. GMP + Diphosphate <=> Guanine + 5-Phospho-alpha-D-ribose 1-diphosphate (R01229, EC 2.4.2.8). Catalysed by hypoxanthine phosphoribosyltransferase: hpt.
Deoxyguanosine <=> Guanine. Deoxyguanosine + Orthophosphate <=> Guanine + 2-Deoxy-D-ribose 1-phosphate (R01969, EC 2.4.2.1). Catalysed by purine-nucleoside phosphorylase: deoD.
GTP => Guanosine 3'-diphosphate 5'-triphosphate. ATP + GTP <=> AMP + Guanosine 3'-diphosphate 5'-triphosphate (R00429, EC 2.7.6.5). Catalysed by GTP pyrophosphokinase: D3873_03730.
alpha-D-Ribose 1-phosphate <=> D-Ribose 5-phosphate (R01057, EC 5.4.2.2, 5.4.2.7). Catalysed by phosphoglucomutase: D3873_10090; phosphopentomutase: deoB (D3873_05390).
2',3'-Cyclic AMP => 3'-AMP. 2',3'-Cyclic AMP + H2O <=> 3'-AMP (R03537, EC 3.1.4.16). Catalysed by 2',3'-cyclic-nucleotide 2'-phosphodiesterase / 3'-nucleotidase: D3873_03040.
3'-AMP => Adenosine. 3'-AMP + H2O <=> Adenosine + Orthophosphate (R01562, EC 3.1.3.6). Catalysed by 2',3'-cyclic-nucleotide 2'-phosphodiesterase / 3'-nucleotidase: D3873_03040.
2',3'-Cyclic GMP => Guanosine 3'-phosphate. 2',3'-Cyclic GMP + H2O <=> Guanosine 3'-phosphate (R05135, EC 3.1.4.16). Catalysed by 2',3'-cyclic-nucleotide 2'-phosphodiesterase / 3'-nucleotidase: D3873_03040.
Guanosine 3'-phosphate => Guanosine. Guanosine 3'-phosphate + H2O <=> Guanosine + Orthophosphate (R02148, EC 3.1.3.6). Catalysed by 2',3'-cyclic-nucleotide 2'-phosphodiesterase / 3'-nucleotidase: D3873_03040.

This pathway is Purine metabolism - Paenisporosarcina cavernae.
KEGG pathway paek00230
Class: Metabolism > Nucleotide metabolism

Modules complete in this genome:
De novo purine biosynthesis, PRPP + glutamine => IMP (M00048)
